D-galactonate degradation in Xenorhabdus kozodoii

Class: Carbohydrate acid metabolism. Proteins placed by automatic annotation (unreviewed entries).

Sub-pathway: D-glyceraldehyde 3-phosphate and pyruvate from D-galactonate
Step 1 of 3: galactonate dehydratase (EC 4.2.1.6). Genes: dgoD (Xkoz_01834, A0A2D0LCP2)
  D-galactonate = 2-dehydro-3-deoxy-D-galactonate + H2O [RHEA:18649]
